# Vancomycin resistance - Denitrovibrio acetiphilus
KEGG pathway dap01502
Organism: Denitrovibrio acetiphilus (Prokaryotes > Bacteria > Deferribacterota > Denitrovibrio)
Genes are placed on KEGG's reference pathway by orthology. The organism may not use every step.
Class: Human Diseases > Drug resistance: antimicrobial

[Genes]
* Dacet_2199: D-alanine/D-alanine ligase [K01921; EC 6.3.2.4]
* Dacet_0803: D-alanine--D-alanine ligase [K01921; EC 6.3.2.4]
* Dacet_0804: protein of unknown function DUF201 [K01921; EC 6.3.2.4]
* Dacet_1406: alanine racemase [K01775; EC 5.1.1.1]
* Dacet_2205: Mur ligase middle domain protein [K01929; EC 6.3.2.10]
* Dacet_2204: phospho-N-acetylmuramoyl-pentapeptide-transferase [K01000; EC 2.7.8.13]
* Dacet_2201: Undecaprenyldiphospho-muramoylpentapeptide beta-N -acetylglucosaminyl transferase [K02563; EC 2.4.1.227]
